A KEGG organism pathway
Organism: Clostridium gelidum (Prokaryotes > Bacteria > Clostridia > Clostridium)
The steps and any description are KEGG's general ones. This genome's genes are matched to them by orthology.

Reactions:
* 1-Hydroxymethylnaphthalene => 1-Naphthaldehyde. 1-Hydroxymethylnaphthalene + NAD+ <=> 1-Naphthaldehyde + NADH + H+ (R06917, EC 1.1.1.1). Catalysed by acetaldehyde dehydrogenase / alcohol dehydrogenase: adhE (psyc5s11_17940).
* (2-Naphthyl)methanol => 2-Naphthaldehyde. (2-Naphthyl)methanol + NAD+ <=> 2-Naphthaldehyde + NADH + H+ (R06927, EC 1.1.1.1). Catalysed by acetaldehyde dehydrogenase / alcohol dehydrogenase: adhE.

Name of this pathway: Naphthalene degradation - Clostridium gelidum
KEGG pathway cgel00626
Class: Metabolism > Xenobiotics biodegradation and metabolism
